1-deoxy-D-xylulose 5-phosphate biosynthesis in Limosilactobacillus mucosae LM1

Class: Metabolic intermediate biosynthesis. Proteins placed by automatic annotation (unreviewed entries).

Other members. Genes: LBLM1_06390 (A0A0D4CKJ4)
